EMBL GEMs Pandoraea thiooxydans ATSB16: Carbohydrates and related molecules
Organism: Pandoraea thiooxydans ATSB16
7 reactions and 4 genes.
The model file names no subsystems; reactions are grouped by the subsystem or pathway that their identifiers have in BiGG, VMH, KEGG or MetaCyc, so a group may be only a fragment of its pathway.

- H2O + NAD+ + Propanal => 2 H+ + NADH + Propionate (n-C3:0) in the cytosol. Aldehyde dehydrogenase  propanal  NAD, encoded by WP_047212384.1.
- H2O + NAD+ + Aminoacetaldehyde => Glycine + H+ + NADH in the cytosol. Aldehyde dehydrogenase  aminoacetaldehyde  NAD, encoded by WP_047212384.1.
- H2O + NAD+ + Hexanal => 2 H+ + Hexanoate (n-C6:0) + NADH in the cytosol. Aldehyde dehydrogenase  hexanal  NAD (EC 1.2.1.3, 1.2.1.36, 1.2.1.48), encoded by WP_047212384.1.
- H2O + Formamide => Formate + Ammonium in the cytosol. FORAMD (EC 3.5.1.49), encoded by WP_047213374.1.
- D Galactarate => H2O + 5 Dehydro 4 deoxy D glucarate in the cytosol. Galactarate dehydratase (EC 4.2.1.42), encoded by WP_047212600.1.
- 5 Dehydro 4 deoxy D glucarate => Pyruvate + 2 Hydroxy 3 oxopropanoate in the cytosol. 5 dehydro 4 deoxyglucarate aldolase (EC 4.1.2.20), no gene assigned.
- (R)-Glycerate + NAD+ <=> H+ + NADH + 2 Hydroxy 3 oxopropanoate in the cytosol. 2 hydroxy 3 oxopropionate reductase  NAD (EC 1.1.1, 1.1.1.60), encoded by WP_047214741.1.

Genes: WP_047212384.1, WP_047213374.1, WP_047212600.1, WP_047214741.1